ABC transporters - Brevundimonas diminuta
KEGG pathway bdm02010
Organism: Brevundimonas diminuta (Prokaryotes > Bacteria > Alphaproteobacteria > Brevundimonas)
Projected from a reference pathway through KEGG orthologs, so not all of it need apply to this organism.
Class: Environmental Information Processing > Membrane transport

The ATP-binding cassette (ABC) transporters form one of the largest known protein families, and are widespread in bacteria, archaea, and eukaryotes. They couple ATP hydrolysis to active transport of a wide variety of substrates such as ions, sugars, lipids, sterols, peptides, proteins, and drugs. The structure of a prokaryotic ABC transporter usually consists of three components; typically two integral membrane proteins each having six transmembrane segments, two peripheral proteins that bind and hydrolyze ATP, and a periplasmic (or lipoprotein) substrate-binding protein. Many of the genes for the three components form operons as in fact observed in many bacterial and archaeal genomes. On the other hand, in a typical eukaryotic ABC transporter, the membrane spanning protein and the ATP-binding protein are fused, forming a multi-domain protein with the membrane-spanning domain (MSD) and the nucleotide-binding domain (NBD).

[Interactions and regulation (reference wiring, genes placed by orthology)]
- Orthophosphate is linked to the complex of EQG53_16020 [pstB] + pstA + pstC + EQG53_06220 [pstS] (relation type not given).
- Orthophosphoric monoester is linked to the complex of phnC + phnE + phnD (relation type not given).
- Capsular polysaccharide is linked to the complex of EQG53_06260 [kpsM] + EQG53_06270 [kpsT] + EQG53_06265 [kpsE] (relation type not given).
- Fe3+ is linked to the complex of EQG53_11990 [afuC] + EQG53_11985 [afuB] + EQG53_11980 [afuA] (relation type not given).
- L-Amino acid is linked to EQG53_10605 [aapJ] (relation type not given).
- Lipoprotein is linked to the complex of EQG53_06990 [lolD]/EQG53_10345 [lolD] + EQG53_06985 [lolC_E_F]/EQG53_10340 [lolC_E_F] (relation type not given).
- Lipopolysaccharide is linked to the complex of lptB + lptG + EQG53_14520 [lptF] (relation type not given).
- Heme is linked to the complex of ccmA + ccmB + EQG53_04315 [ccmC] (relation type not given).
- D-Methionine is linked to the complex of EQG53_11555 [metN] + EQG53_11560 [metI] + EQG53_11565 [metQ] (relation type not given).
- Phospholipid is linked to the complex of EQG53_15715 [mlaF] + EQG53_15720 [mlaE] + EQG53_15710 [mlaD] (relation type not given).

[Genes]
- EQG53_11980: Fe(3+) ABC transporter substrate-binding protein [K02012]
- EQG53_11985: iron ABC transporter permease [K02011]
- EQG53_11990: ABC transporter ATP-binding protein [K02010; EC 7.2.2.7]
- EQG53_15710: MCE family protein [K02067]
- EQG53_15720: ABC transporter permease [K02066]
- EQG53_15715: ABC transporter ATP-binding protein [K02065]
- EQG53_06220: phosphate ABC transporter substrate-binding protein [K02040]
- pstC (EQG53_16030): phosphate ABC transporter permease subunit PstC [K02037]
- pstA (EQG53_16025): phosphate ABC transporter permease PstA [K02038]
- EQG53_16020: phosphate ABC transporter ATP-binding protein [K02036; EC 7.3.2.1]
- phnD (EQG53_06210): phosphate/phosphite/phosphonate ABC transporter substrate-binding protein [K02044]
- phnE (EQG53_06215): phosphonate ABC transporter, permease protein PhnE [K02042]
- phnC (EQG53_06205): phosphonate ABC transporter ATP-binding protein [K02041; EC 7.3.2.2]
- EQG53_10605: amino acid ABC transporter substrate-binding protein [K09969]
- EQG53_11565: ABC transporter substrate-binding protein [K02073]
- EQG53_11560: ABC transporter permease [K02072]
- EQG53_11555: methionine ABC transporter ATP-binding protein [K02071]
- EQG53_06265: chain-length determining protein [K10107]
- EQG53_06260: ABC transporter [K09688]
- EQG53_06270: ABC transporter ATP-binding protein [K09689; EC 7.6.2.12]
- EQG53_06985: ABC transporter permease [K09808]
- EQG53_10340: lipoprotein-releasing ABC transporter permease subunit [K09808]
- EQG53_06990: ABC transporter ATP-binding protein [K09810; EC 7.6.2.-]
- EQG53_10345: ABC transporter ATP-binding protein [K09810; EC 7.6.2.-]
- ccmD (EQG53_04320): heme exporter protein CcmD [K02196]
- EQG53_04315: heme transporter HemC [K02195]
- ccmB (EQG53_03850): heme exporter protein CcmB [K02194]
- ccmA (EQG53_03855): heme ABC exporter ATP-binding protein CcmA [K02193; EC 7.6.2.5]
- EQG53_14520: YjgP/YjgQ family permease [K07091]
- lptG (EQG53_14525): LPS export ABC transporter permease LptG [K11720]
- lptB (EQG53_06415): LPS export ABC transporter ATP-binding protein [K06861; EC 7.5.2.5]
- EQG53_01625: ABC transporter permease [K09811]
- EQG53_01620: ATP-binding cassette domain-containing protein [K09812]
- EQG53_16285: ABC transporter ATP-binding protein [K11085; EC 7.5.2.6]
- EQG53_14875: ATP-binding cassette domain-containing protein [K16012]
- cydD (EQG53_14870): thiol reductant ABC exporter subunit CydD [K16013]
